MapMan bin: Photosynthesis > photophosphorylation > ATP synthase complex > membrane CF0 subcomplex > subunit a
Species: Cardamine hirsuta
Database: MapMan bin assignment (PLAZA 5.0)
Identifier: 1.1.9.1.1
Parent bin: Photosynthesis > photophosphorylation > ATP synthase complex > membrane CF0 subcomplex

Genes assigned to this bin (2):
- CARHR056700
- CARHR281900
